# Amino acid metabolism > biosynthesis > shikimate family > phenylalanine and tyrosine

Organism: Oropetium thomaeum
Source: MapMan bin assignment (PLAZA 5.0)

Amino acid metabolism > biosynthesis > shikimate family > phenylalanine and tyrosine > chorismate mutase (3):
Ot_Chr9_g02209 Ot_Chr3_g12615 Ot_Chr1_g18394

Amino acid metabolism > biosynthesis > shikimate family > phenylalanine and tyrosine > prephenate aminotransferase (PPA-AT) (1):
Ot_Chr5_gn36046

Amino acid metabolism > biosynthesis > shikimate family > phenylalanine and tyrosine > arogenate dehydrogenase (ADH) (2):
Ot_Chr2_g16342, Ot_Chr2_g17690

Amino acid metabolism > biosynthesis > shikimate family > phenylalanine and tyrosine > arogenate dehydratase (ADT) (5):
Ot_Chr1_g28378, Ot_Chr2_g06353, Ot_Chr4_g00967, Ot_Chr6_g08696, Ot_Chr7_g10111

Identifier: 4.1.5.2
Parent bin: Amino acid metabolism > biosynthesis > shikimate family
Child terms with annotated genes: Amino acid metabolism > biosynthesis > shikimate family > phenylalanine and tyrosine > chorismate mutase (3); Amino acid metabolism > biosynthesis > shikimate family > phenylalanine and tyrosine > prephenate aminotransferase (PPA-AT) (1); Amino acid metabolism > biosynthesis > shikimate family > phenylalanine and tyrosine > arogenate dehydrogenase (ADH) (2); Amino acid metabolism > biosynthesis > shikimate family > phenylalanine and tyrosine > arogenate dehydratase (ADT) (5)
